# External stimuli response > gravity

Organism: Physcomitrium patens
Source: MapMan bin assignment (MapMan store resource 542)

External stimuli response > gravity > sensing and signalling (5):
- pp3c3_4950v3.1
- pp3c11_11990v3.1
- pp3c7_24880v3.1
- pp3c1_16600v3.1
- pp3c7_12990v3.1

Identifier: 26.3
Parent bin: External stimuli response
Child terms with annotated genes: External stimuli response > gravity > sensing and signalling (5)
